Reactions with no subsystem in Plasmodium knowlesi (strain H)
Subsystem of Path2Models BMID000000140464, a genome-scale metabolic model of Plasmodium knowlesi (strain H). It holds 14 reactions and 16 genes.

- CoA + ATP + 3-hydroxypropanoate <=> 3-hydroxypropanoyl-CoA(4-) + ADP + phosphate in the intracellular. R03157 (EC 3.1.2.4, 6.2.1.-), encoded by PKNH_1460100 [PKH_145800]. KEGG R03157.
- H(+) + 3-methyl-2-oxobutanoate + Enzyme N6-(lipoyl)lysine <=> CO(2) + [Dihydrolipoyllysine-residue (2-methylpropanoyl)transferase] S-(2-methylpropanoyl)dihydrolipoyllysine in the intracellular. 3-methyl-2-oxobutanoate:[dihydrolipoyllysine-residue (2-methylpropanoyl)transferase] lipoyllysine 2-oxidoreductase (decarboxylating, acceptor-2-methylpropanoylating) (EC 1.2.4.4), encoded by PKNH_1029000 [PKH_102840] or PKNH_1413300 [PKH_141180]. KEGG R01701.
- H(+) + (S)-3-methyl-2-oxovalerate + Enzyme N6-(lipoyl)lysine <=> CO(2) + [Dihydrolipoyllysine-residue (2-methylpropanoyl)transferase] S-(2-methylbutanoyl)dihydrolipoyllysine in the intracellular. (S)-3-Methyl-2-oxopentanoate:[dihydrolipoyllysine-residue (2-methylpropanoyl)transferase] lipoyllysine 2-oxidoreductase (decarboxylating, acceptor-2-methylpropanoylating) (EC 1.2.4.4), encoded by PKNH_1029000 [PKH_102840] or PKNH_1413300 [PKH_141180]. KEGG R04225.
- H(+) + 4-methyl-2-oxopentanoate + Enzyme N6-(lipoyl)lysine <=> CO(2) + [Dihydrolipoyllysine-residue (2-methylpropanoyl)transferase] S-(3-methylbutanoyl)dihydrolipoyllysine in the intracellular. 4-methyl-2-oxopentanoate:[dihydrolipoyllysine-residue (2-methylpropanoyl)transferase] lipoyllysine 2-oxidoreductase (decarboxylating, acceptor-2-methylpropanoylating) (EC 1.2.4.4), encoded by PKNH_1029000 [PKH_102840] or PKNH_1413300 [PKH_141180]. KEGG R01702.
- CoA + pyruvate + NAD(+) <=> NADH(2-) + CO(2) + acetyl-CoA(4-) in the intracellular. pyruvate:NAD+ 2-oxidoreductase (CoA-acetylating) (EC 1.2.1.-, 1.2.1.51, 1.2.4.1, 1.8.1.4, 2.3.1.12), encoded by PKNH_0504500 [PKH_051660] or PKNH_0605000 [PKH_060480] or PKNH_0922300 [PKH_092200] or PKNH_1235800 [PKH_126000] or PKNH_1451700 [PKH_144930]. KEGG R00209.
- acetyl-CoA(4-) + Carboxybiotin-carboxyl-carrier protein <=> malonyl-CoA(5-) + Holo-[carboxylase] in the intracellular. Acetyl-CoA:carbon-dioxide ligase (ADP-forming) (EC 6.4.1.2), encoded by PKNH_1211400 [PKH_123560]. KEGG R04386.
- ATP + bicarbonate + Holo-[carboxylase] <=> Carboxybiotin-carboxyl-carrier protein + ADP + phosphate in the intracellular. biotin-carboxyl-carrier-protein:carbon-dioxide ligase (ADP-forming) (EC 6.3.4.14), encoded by PKNH_1211400 [PKH_123560]. KEGG R04385.
- CoA + 2-oxoglutarate + NAD(+) <=> NADH(2-) + CO(2) + succinyl-CoA(5-) in the intracellular. 2-Oxoglutarate dehydrogenase complex (EC 1.2.1.52, 1.2.4.2, 1.8.1.4, 2.3.1.61), encoded by PKNH_1314700 [PKH_051030] or PKNH_0504500 [PKH_051660] or PKNH_1421400 [PKH_141980] or PKNH_1451700 [PKH_144930]. KEGG R08549.
- 2 H(+) + 2-oxoglutarate + Enzyme N6-(lipoyl)lysine <=> CO(2) + [Dihydrolipoyllysine-residue succinyltransferase] S-succinyldihydrolipoyllysine in the intracellular. 2-oxoglutarate:[dihydrolipoyllysine-residue succinyltransferase]-lipoyllysine 2-oxidoreductase (decarboxylating, acceptor-succinylating) (EC 1.2.4.2), encoded by PKNH_1314700 [PKH_051030] or PKNH_0504500 [PKH_051660] or PKNH_1421400 [PKH_141980] or PKNH_1451700 [PKH_144930]. KEGG R01700.
- isocitrate(3-) <=> citrate in the intracellular. citrate hydroxymutase (EC 4.2.1.3), encoded by PKNH_1259300 [PKH_121240]. KEGG R01324.
- citrate <=> acetate + oxaloacetate in the intracellular. citrate oxaloacetate-lyase (forming acetate from the pro-S carboxymethyl group of citrate) (EC 4.1.3.6), encoded by PKNH_0606800 [PKH_060660]. KEGG R00362.
- 2 H2O + formaldehyde <=> methanol + hydrogen peroxide in the intracellular. methanol:hydrogen-peroxide oxidoreductase (EC 1.11.1.21, 1.11.1.6, 1.11.1.7), encoded by PKNH_0116700 [PKH_011610]. KEGG R00602.
- AH2 + fumarate(2-) <=> succinate(2-) + an oxidized electron acceptor in the intracellular. succinate:acceptor oxidoreductase (EC 1.3.99.1), encoded by PKNH_0619600 [PKH_061930] or PKNH_1432200 [PKH_143010]. KEGG R00412.
- glycine + L-tyrosine zwitterion + L-aspartate(1-) + L-lysinium(1+) + L-threonine zwitterion + L-isoleucine zwitterion + L-leucine zwitterion + L-valine zwitterion + L-argininium(1+) + L-asparagine zwitterion + glutamate(1-) + L-glutamine zwitterion + L-proline + L-histidine zwitterion + L-alanine zwitterion + L-serine + L-cysteine zwitterion + L-methionine zwitterion + L-phenylalanine + L-tryptophan zwitterion + AMP + GMP(3-) + CMP + UMP(2-) + dAMP + dGMP(2-) + dCMP(2-) + dTMP + glycogen + ATP => ADP + phosphate + biomass in the biomass. BIOMASS_REACTION, no gene assigned.